A KEGG organism pathway
Organism: Achromobacter pestifer (Prokaryotes > Bacteria > Betaproteobacteria > Achromobacter)
Genes are placed on KEGG's reference pathway by orthology. The organism may not use every step.

[Genes]
- FOC84_00960: amino acid racemase [K01779; EC 5.1.1.13]
- FOC84_28900: aspartate/glutamate racemase family protein [K01779; EC 5.1.1.13]

The pathway described above: Nonribosomal peptide structures - Achromobacter pestifer
KEGG pathway apes01054
Class: Metabolism > Metabolism of terpenoids and polyketides
